Purine metabolism - Paenibacillus tritici
KEGG pathway ptri00230
Organism: Paenibacillus tritici (Prokaryotes > Bacteria > Bacilli > Paenibacillus)
Projected from a reference pathway through KEGG orthologs, so not all of it need apply to this organism.
Class: Metabolism > Nucleotide metabolism

## De novo purine biosynthesis, PRPP + glutamine => IMP (module M00048, complete in this genome)
1. 5-Phospho-alpha-D-ribose 1-diphosphate + L-Glutamine => 5-Phosphoribosylamine. 5-Phosphoribosylamine + Diphosphate + L-Glutamate <=> L-Glutamine + 5-Phospho-alpha-D-ribose 1-diphosphate + H2O (R01072, EC 2.4.2.14). Catalysed by amidophosphoribosyltransferase: KDC22_03300.
2. 5-Phosphoribosylamine => 5'-Phosphoribosylglycinamide. ATP + 5-Phosphoribosylamine + Glycine <=> ADP + Orthophosphate + 5'-Phosphoribosylglycinamide (R04144, EC 6.3.4.13). Catalysed by phosphoribosylamine---glycine ligase: purD (KDC22_03320).
3. 5'-Phosphoribosylglycinamide => 5'-Phosphoribosyl-N-formylglycinamide. 10-Formyltetrahydrofolate + 5'-Phosphoribosylglycinamide <=> Tetrahydrofolate + 5'-Phosphoribosyl-N-formylglycinamide (R04325, EC 2.1.2.2). Catalysed by phosphoribosylglycinamide formyltransferase 1: purN (KDC22_03310). Alternatively: Formate + ATP + 5'-Phosphoribosylglycinamide <=> ADP + Orthophosphate + 5'-Phosphoribosyl-N-formylglycinamide (R06974, EC 6.3.1.21). Catalysed by phosphoribosylglycinamide formyltransferase 2: purT (KDC22_20575).
4. 5'-Phosphoribosyl-N-formylglycinamide => 2-(Formamido)-N1-(5'-phosphoribosyl)acetamidine. ATP + 5'-Phosphoribosyl-N-formylglycinamide + L-Glutamine + H2O <=> ADP + Orthophosphate + 2-(Formamido)-N1-(5'-phosphoribosyl)acetamidine + L-Glutamate (R04463, EC 6.3.5.3). Catalysed by phosphoribosylformylglycinamidine synthase subunit PurS: purS (KDC22_03285); phosphoribosylformylglycinamidine synthase subunit PurQ / glutaminase: purQ (KDC22_03290); phosphoribosylformylglycinamidine synthase subunit PurL: purL (KDC22_03295).
5. 2-(Formamido)-N1-(5'-phosphoribosyl)acetamidine => Aminoimidazole ribotide. ATP + 2-(Formamido)-N1-(5'-phosphoribosyl)acetamidine <=> ADP + Orthophosphate + Aminoimidazole ribotide (R04208, EC 6.3.3.1). Catalysed by phosphoribosylformylglycinamidine cyclo-ligase: KDC22_03305.
6. Aminoimidazole ribotide => 5-Carboxyamino-1-(5-phospho-D-ribosyl)imidazole. ATP + Aminoimidazole ribotide + HCO3- <=> ADP + Orthophosphate + 5-Carboxyamino-1-(5-phospho-D-ribosyl)imidazole (R07404, EC 6.3.4.18). Catalysed by 5-(carboxyamino)imidazole ribonucleotide synthase: KDC22_03270.
7. 5-Carboxyamino-1-(5-phospho-D-ribosyl)imidazole <=> 1-(5-Phospho-D-ribosyl)-5-amino-4-imidazolecarboxylate (R07405, EC 5.4.99.18). Catalysed by 5-(carboxyamino)imidazole ribonucleotide mutase: purE (KDC22_03265).
8. 1-(5-Phospho-D-ribosyl)-5-amino-4-imidazolecarboxylate <=> 1-(5'-Phosphoribosyl)-5-amino-4-(N-succinocarboxamide)-imidazole. ATP + 1-(5-Phospho-D-ribosyl)-5-amino-4-imidazolecarboxylate + L-Aspartate <=> ADP + Orthophosphate + 1-(5'-Phosphoribosyl)-5-amino-4-(N-succinocarboxamide)-imidazole (R04591, EC 6.3.2.6). Catalysed by phosphoribosylaminoimidazole-succinocarboxamide synthase: KDC22_03280.
9. 1-(5'-Phosphoribosyl)-5-amino-4-(N-succinocarboxamide)-imidazole <=> 1-(5'-Phosphoribosyl)-5-amino-4-imidazolecarboxamide. 1-(5'-Phosphoribosyl)-5-amino-4-(N-succinocarboxamide)-imidazole <=> Fumarate + 1-(5'-Phosphoribosyl)-5-amino-4-imidazolecarboxamide (R04559, EC 4.3.2.2). Catalysed by adenylosuccinate lyase: purB (KDC22_03275).
10. 1-(5'-Phosphoribosyl)-5-amino-4-imidazolecarboxamide => 1-(5'-Phosphoribosyl)-5-formamido-4-imidazolecarboxamide. 10-Formyltetrahydrofolate + 1-(5'-Phosphoribosyl)-5-amino-4-imidazolecarboxamide <=> Tetrahydrofolate + 1-(5'-Phosphoribosyl)-5-formamido-4-imidazolecarboxamide (R04560, EC 2.1.2.3). Catalysed by phosphoribosylaminoimidazolecarboxamide formyltransferase / IMP cyclohydrolase: purH (KDC22_03315).
11. 1-(5'-Phosphoribosyl)-5-formamido-4-imidazolecarboxamide <=> IMP. IMP + H2O <=> 1-(5'-Phosphoribosyl)-5-formamido-4-imidazolecarboxamide (R01127, EC 3.5.4.10). Catalysed by phosphoribosylaminoimidazolecarboxamide formyltransferase / IMP cyclohydrolase: purH.

## Guanine ribonucleotide biosynthesis, IMP => GDP,GTP (module M00050, complete in this genome)
1. IMP => Xanthosine 5'-phosphate. IMP + NAD+ + H2O <=> Xanthosine 5'-phosphate + NADH + H+ (R01130, EC 1.1.1.205). Catalysed by IMP dehydrogenase: guaB (KDC22_00395), KDC22_26400.
2. Xanthosine 5'-phosphate => GMP. ATP + Xanthosine 5'-phosphate + Ammonia <=> AMP + Diphosphate + GMP (R01230, EC 6.3.5.2). Catalysed by GMP synthase (glutamine-hydrolysing): guaA (KDC22_03165). Alternatively: ATP + Xanthosine 5'-phosphate + L-Glutamine + H2O <=> AMP + Diphosphate + GMP + L-Glutamate (R01231, EC 6.3.5.2). Catalysed by GMP synthase (glutamine-hydrolysing): guaA.
3. GMP <=> GDP. ATP + GMP <=> ADP + GDP (R00332, EC 2.7.4.8). Catalysed by guanylate kinase: gmk (KDC22_13645).
4. GDP <=> GTP. ATP + GDP <=> ADP + GTP (R00330, EC 2.7.4.6). Catalysed by nucleoside-diphosphate kinase: ndk (KDC22_20900).

## Adenine ribonucleotide biosynthesis, IMP => ADP,ATP (module M00049, complete in this genome)
1. IMP => N6-(1,2-Dicarboxyethyl)-AMP. GTP + IMP + L-Aspartate <=> GDP + Orthophosphate + N6-(1,2-Dicarboxyethyl)-AMP (R01135, EC 6.3.4.4). Catalysed by adenylosuccinate synthase: KDC22_33075.
2. N6-(1,2-Dicarboxyethyl)-AMP => AMP. N6-(1,2-Dicarboxyethyl)-AMP <=> Fumarate + AMP (R01083, EC 4.3.2.2). Catalysed by adenylosuccinate lyase: purB.
3. AMP <=> ADP. ATP + AMP <=> 2 ADP (R00127, EC 2.7.4.3). Catalysed by adenylate kinase: KDC22_29655.
4. ADP <=> ATP. ATP + NDP <=> ADP + Nucleoside triphosphate (R00331, EC 2.7.4.6). Catalysed by nucleoside-diphosphate kinase: ndk.

## Deoxyribonucleotide biosynthesis, ADP/GDP/CDP/UDP => dATP/dGTP/dCTP/dUTP (module M00053, complete in this genome)
1. ADP => dADP. dADP + Thioredoxin disulfide + H2O <=> Thioredoxin + ADP (R02017, EC 1.17.4.1). Catalysed by ribonucleoside-diphosphate reductase alpha chain: KDC22_11520, nrdE (KDC22_25440); ribonucleoside-diphosphate reductase beta chain: nrdF (KDC22_25445).
2. dADP <=> dATP. ATP + dADP <=> ADP + dATP (R01137, EC 2.7.4.6). Catalysed by nucleoside-diphosphate kinase: ndk.
3. New starting compound: GDP => dGDP. dGDP + Thioredoxin disulfide + H2O <=> GDP + Thioredoxin (R02019, EC 1.17.4.1). Catalysed by ribonucleoside-diphosphate reductase alpha chain: KDC22_11520, nrdE; ribonucleoside-diphosphate reductase beta chain: nrdF.
4. dGDP <=> dGTP. ATP + dGDP <=> ADP + dGTP (R01857, EC 2.7.4.6). Catalysed by nucleoside-diphosphate kinase: ndk.
5. New starting compound: CDP => dCDP. dCDP + Thioredoxin disulfide + H2O <=> Thioredoxin + CDP (R02024, EC 1.17.4.1). Catalysed by ribonucleoside-diphosphate reductase alpha chain: KDC22_11520, nrdE; ribonucleoside-diphosphate reductase beta chain: nrdF.
6. dCDP => dCTP. ATP + dCDP <=> ADP + dCTP (R02326, EC 2.7.4.6). Catalysed by nucleoside-diphosphate kinase: ndk.
7. New starting compound: UDP => dUDP. dUDP + Thioredoxin disulfide + H2O <=> Thioredoxin + UDP (R02018, EC 1.17.4.1). Catalysed by ribonucleoside-diphosphate reductase alpha chain: KDC22_11520, nrdE; ribonucleoside-diphosphate reductase beta chain: nrdF.
8. dUDP => dUTP. ATP + dUDP <=> ADP + dUTP (R02331, EC 2.7.4.6). Catalysed by nucleoside-diphosphate kinase: ndk.

## Purine degradation, xanthine => urea (module M00546, partly present)
1. Xanthine => Urate. Reaction R02103 or R02107. No gene is listed for this step.
2. Urate => 5-Hydroxyisourate. Urate + NADH + H+ + Oxygen <=> 5-Hydroxyisourate + NAD+ + H2O (R09514, EC 1.14.13.113). Catalysed by FAD-dependent urate hydroxylase: KDC22_10365.
3. 5-Hydroxyisourate => 5-Hydroxy-2-oxo-4-ureido-2,5-dihydro-1H-imidazole-5-carboxylate. 5-Hydroxyisourate + H2O <=> 5-Hydroxy-2-oxo-4-ureido-2,5-dihydro-1H-imidazole-5-carboxylate (R06601, EC 3.5.2.17). Catalysed by 5-hydroxyisourate hydrolase: KDC22_06760.
4. 5-Hydroxy-2-oxo-4-ureido-2,5-dihydro-1H-imidazole-5-carboxylate => (S)-Allantoin. 5-Hydroxy-2-oxo-4-ureido-2,5-dihydro-1H-imidazole-5-carboxylate <=> (S)-Allantoin + CO2 (R06604, EC 4.1.1.97). Catalysed by 2-oxo-4-hydroxy-4-carboxy-5-ureidoimidazoline decarboxylase: uraD (KDC22_06755).
5. (S)-Allantoin <=> Allantoate. (S)-Allantoin + H2O <=> Allantoate (R02425, EC 3.5.2.5). Catalysed by allantoinase: allB (KDC22_06765).
6. Allantoate <=> Urea. Reaction R02422. No gene is listed for this step.

## Adenine ribonucleotide degradation, AMP => Urate (module M00958, partly present)
1. AMP => IMP. Reaction R00181. No gene is listed for this step.
2. IMP => Inosine. IMP + H2O <=> Inosine + Orthophosphate (R01126, EC 3.1.3.5). Catalysed by 2',3'-cyclic-nucleotide 2'-phosphodiesterase / 3'-nucleotidase / 5'-nucleotidase: KDC22_08975.
3. From the substrate of step 1: AMP => Adenosine. AMP + H2O <=> Adenosine + Orthophosphate (R00183, EC 3.1.3.5). Catalysed by 2',3'-cyclic-nucleotide 2'-phosphodiesterase / 3'-nucleotidase / 5'-nucleotidase: KDC22_08975.
4. Adenosine => Inosine. Adenosine + H2O <=> Inosine + Ammonia (R01560, EC 3.5.4.4). Catalysed by purine-nucleoside/S-methyl-5'-thioadenosine phosphorylase / adenosine deaminase: pgeF (KDC22_24840).
5. Inosine <=> Hypoxanthine. Inosine + Orthophosphate <=> Hypoxanthine + alpha-D-Ribose 1-phosphate (R01863, EC 2.4.2.1). Catalysed by purine-nucleoside phosphorylase: KDC22_21460, KDC22_21465; purine-nucleoside/S-methyl-5'-thioadenosine phosphorylase / adenosine deaminase: pgeF; purine/pyrimidine-nucleoside phosphorylase: KDC22_06145.
6. Hypoxanthine => Xanthine. Reaction R01768 or R01769. No gene is listed for this step.
7. Xanthine => Urate. Reaction R02103 or R02107. No gene is listed for this step.

## Guanine ribonucleotide degradation, GMP => Urate (module M00959, partly present)
1. GMP => Guanosine. GMP + H2O <=> Guanosine + Orthophosphate (R01227, EC 3.1.3.5). Catalysed by 2',3'-cyclic-nucleotide 2'-phosphodiesterase / 3'-nucleotidase / 5'-nucleotidase: KDC22_08975.
2. Guanosine <=> Guanine. Guanosine + Orthophosphate <=> Guanine + alpha-D-Ribose 1-phosphate (R02147, EC 2.4.2.1). Catalysed by purine-nucleoside phosphorylase: KDC22_21460, KDC22_21465; purine-nucleoside/S-methyl-5'-thioadenosine phosphorylase / adenosine deaminase: pgeF; purine/pyrimidine-nucleoside phosphorylase: KDC22_06145.
3. Guanine => Xanthine. Reaction R01676. No gene is listed for this step.
4. Xanthine => Urate. Reaction R02103 or R02107. No gene is listed for this step.

## Further reactions
* D-Ribose 5-phosphate => 5-Phospho-alpha-D-ribose 1-diphosphate. ATP + D-Ribose 5-phosphate <=> AMP + 5-Phospho-alpha-D-ribose 1-diphosphate (R01049, EC 2.7.6.1). Catalysed by ribose-phosphate pyrophosphokinase: KDC22_00190, KDC22_00810.
* 1-(5'-Phosphoribosyl)-5-amino-4-imidazolecarboxamide <=> 5-Amino-4-imidazolecarboxyamide. 1-(5'-Phosphoribosyl)-5-amino-4-imidazolecarboxamide + Diphosphate <=> 5-Amino-4-imidazolecarboxyamide + 5-Phospho-alpha-D-ribose 1-diphosphate (R04378, EC 2.4.2.7). Catalysed by adenine phosphoribosyltransferase: KDC22_25745, KDC22_26395.
* Adenine => Hypoxanthine. Adenine + H2O <=> Hypoxanthine + Ammonia (R01244, EC 3.5.4.2). Catalysed by adenine deaminase: KDC22_06780.
* Hypoxanthine => IMP. IMP + Diphosphate <=> Hypoxanthine + 5-Phospho-alpha-D-ribose 1-diphosphate (R01132, EC 2.4.2.8). Catalysed by hypoxanthine phosphoribosyltransferase: hpt (KDC22_00285), hpt (KDC22_26405).
* Adenine <=> Deoxyadenosine. Deoxyadenosine + Orthophosphate <=> Adenine + 2-Deoxy-D-ribose 1-phosphate (R02557, EC 2.4.2.1). Catalysed by purine-nucleoside phosphorylase: KDC22_21460, KDC22_21465.
* Deoxyadenosine => dAMP. ATP + Deoxyadenosine <=> ADP + dAMP (R02089, EC 2.7.1.76). Catalysed by deoxyadenosine/deoxycytidine kinase: KDC22_10545.
* dAMP <=> dADP. ATP + dAMP <=> ADP + dADP (R01547, EC 2.7.4.3). Catalysed by adenylate kinase: KDC22_29655.
* dAMP <=> Deoxyadenosine. dAMP + H2O <=> Deoxyadenosine + Orthophosphate (R02088, EC 3.1.3.5, 3.1.3.89). Catalysed by 2',3'-cyclic-nucleotide 2'-phosphodiesterase / 3'-nucleotidase / 5'-nucleotidase: KDC22_08975; 5'-deoxynucleotidase: yfbR (KDC22_10065).
* Deoxyinosine <=> Hypoxanthine. Deoxyinosine + Orthophosphate <=> Hypoxanthine + 2-Deoxy-D-ribose 1-phosphate (R02748, EC 2.4.2.1). Catalysed by purine-nucleoside phosphorylase: KDC22_21460, KDC22_21465.
* AMP <=> Adenine. AMP + Diphosphate <=> Adenine + 5-Phospho-alpha-D-ribose 1-diphosphate (R00190, EC 2.4.2.7). Catalysed by adenine phosphoribosyltransferase: KDC22_25745, KDC22_26395.
* Adenosine <=> Adenine. Adenosine + Orthophosphate <=> Adenine + alpha-D-Ribose 1-phosphate (R01561, EC 2.4.2.1). Catalysed by purine-nucleoside phosphorylase: KDC22_21460, KDC22_21465; purine-nucleoside/S-methyl-5'-thioadenosine phosphorylase / adenosine deaminase: pgeF; purine/pyrimidine-nucleoside phosphorylase: KDC22_06145.
* Xanthine => Xanthosine 5'-phosphate. Xanthosine 5'-phosphate + Diphosphate <=> Xanthine + 5-Phospho-alpha-D-ribose 1-diphosphate (R02142, EC 2.4.2.22, 2.4.2.8). Catalysed by hypoxanthine phosphoribosyltransferase: hpt; xanthine phosphoribosyltransferase: KDC22_02620, KDC22_11325, KDC22_31725.
* Xanthosine 5'-phosphate => Xanthosine. Xanthosine 5'-phosphate + H2O <=> Xanthosine + Orthophosphate (R02719, EC 3.1.3.5). Catalysed by 2',3'-cyclic-nucleotide 2'-phosphodiesterase / 3'-nucleotidase / 5'-nucleotidase: KDC22_08975.
* Xanthosine <=> Xanthine. Xanthosine + Orthophosphate <=> Xanthine + alpha-D-Ribose 1-phosphate (R02297, EC 2.4.2.1). Catalysed by purine-nucleoside phosphorylase: KDC22_21460, KDC22_21465; purine/pyrimidine-nucleoside phosphorylase: KDC22_06145.
* Allantoate => (S)-Ureidoglycine. Allantoate + H2O <=> (S)-Ureidoglycine + Ammonia + CO2 (R02423, EC 3.5.3.9). Catalysed by allantoate deiminase: KDC22_06770.
* Oxamate => Oxalate + Ammonia. Oxamate + H2O <=> Oxalate + Ammonia (R11617, EC 3.5.1.126). Catalysed by oxamate amidohydrolase: ggt (KDC22_06710).
* (S)-Ureidoglycine => Glycine + Oxalureate. (S)-Ureidoglycine + Glyoxylate <=> Glycine + Oxalureate (R10908, EC 2.6.1.112). Catalysed by (S)-ureidoglycine---glyoxylate transaminase: KDC22_06775.
* ATP => dATP. ATP + Formate <=> dATP + CO2 + H2O (R11634, EC 1.1.98.6). Catalysed by ribonucleoside-triphosphate reductase (formate): KDC22_02400.
* Guanine => GMP. GMP + Diphosphate <=> Guanine + 5-Phospho-alpha-D-ribose 1-diphosphate (R01229, EC 2.4.2.22, 2.4.2.8). Catalysed by hypoxanthine phosphoribosyltransferase: hpt; xanthine phosphoribosyltransferase: KDC22_02620, KDC22_11325, KDC22_31725.
* dGTP => dGMP. dGTP + H2O <=> dGMP + Diphosphate (R01855, EC 3.6.1.-). Catalysed by XTP/dITP diphosphohydrolase: KDC22_26980.
* dGMP <=> Deoxyguanosine. dGMP + H2O <=> Deoxyguanosine + Orthophosphate (R01968, EC 3.1.3.5, 3.1.3.89). Catalysed by 2',3'-cyclic-nucleotide 2'-phosphodiesterase / 3'-nucleotidase / 5'-nucleotidase: KDC22_08975; 5'-deoxynucleotidase: yfbR.
* Deoxyguanosine <=> dGMP. ATP + Deoxyguanosine <=> ADP + dGMP (R01967, EC 2.7.1.113). Catalysed by deoxyguanosine kinase: KDC22_10540.
* dGMP <=> dGDP. ATP + dGMP <=> ADP + dGDP (R02090, EC 2.7.4.8). Catalysed by guanylate kinase: gmk.
* N6-Succino-2-amino-2'-deoxyadenylate => dZMP. N6-Succino-2-amino-2'-deoxyadenylate <=> dZMP + Fumarate (R12851, EC 4.3.2.2). Catalysed by adenylosuccinate lyase: purB.
* dZMP => dZDP. dZMP + ATP <=> dZDP + ADP (R12852, EC 2.7.4.8). Catalysed by guanylate kinase: gmk.
* dZDP => dZTP. dZDP + ATP <=> dZTP + ADP (R12853, EC 2.7.4.6). Catalysed by nucleoside-diphosphate kinase: ndk.
* Deoxyguanosine <=> Guanine. Deoxyguanosine + Orthophosphate <=> Guanine + 2-Deoxy-D-ribose 1-phosphate (R01969, EC 2.4.2.1). Catalysed by purine-nucleoside phosphorylase: KDC22_21460, KDC22_21465.
* dGTP => Deoxyguanosine. dGTP + H2O <=> Deoxyguanosine + Triphosphate (R01856, EC 3.1.5.1). Catalysed by dGTPase: dgt (KDC22_05110).
* GTP => Guanosine 3'-diphosphate 5'-triphosphate. ATP + GTP <=> AMP + Guanosine 3'-diphosphate 5'-triphosphate (R00429, EC 2.7.6.5). Catalysed by GTP diphosphokinase / guanosine-3',5'-bis(diphosphate) 3'-diphosphatase: KDC22_25735; GTP pyrophosphokinase: KDC22_02595, KDC22_11275, KDC22_12870.
* Guanosine 3'-diphosphate 5'-triphosphate <=> Guanosine 3',5'-bis(diphosphate). Guanosine 3'-diphosphate 5'-triphosphate + H2O <=> Guanosine 3',5'-bis(diphosphate) + Orthophosphate (R03409, EC 3.6.1.11, 3.6.1.40). Catalysed by exopolyphosphatase / guanosine-5'-triphosphate,3'-diphosphate pyrophosphatase: KDC22_18325.
* Guanosine 3',5'-bis(diphosphate) <=> GDP. Guanosine 3',5'-bis(diphosphate) + H2O <=> GDP + Diphosphate (R00336, EC 3.1.7.2). Catalysed by GTP diphosphokinase / guanosine-3',5'-bis(diphosphate) 3'-diphosphatase: KDC22_25735.
* GTP => dGTP. GTP + Formate <=> dGTP + CO2 + H2O (R11633, EC 1.1.98.6). Catalysed by ribonucleoside-triphosphate reductase (formate): KDC22_02400.
* IDP <=> ITP. ATP + IDP <=> ADP + ITP (R00722, EC 2.7.4.6). Catalysed by nucleoside-diphosphate kinase: ndk.
* ITP => IMP. ITP + H2O <=> IMP + Diphosphate (R00720, EC 3.6.1.66). Catalysed by XTP/dITP diphosphohydrolase: KDC22_26980.
* ADP-ribose => D-Ribose 5-phosphate. ADP-ribose + H2O <=> AMP + D-Ribose 5-phosphate (R01054, EC 3.6.1.13, 3.6.1.-). Catalysed by ADP-ribose diphosphatase: KDC22_21500.
* alpha-D-Ribose 1-phosphate <=> D-Ribose 5-phosphate (R01057, EC 5.4.2.2, 5.4.2.7). Catalysed by phosphoglucomutase: KDC22_30640; phosphopentomutase: deoB (KDC22_21470).
* XTP => Xanthosine 5'-phosphate. XTP + H2O <=> Xanthosine 5'-phosphate + Diphosphate (R02720, EC 3.6.1.66). Catalysed by XTP/dITP diphosphohydrolase: KDC22_26980.
* dIDP <=> dITP. ATP + dIDP <=> ADP + dITP (R03530, EC 2.7.4.6). Catalysed by nucleoside-diphosphate kinase: ndk.
* dITP => 2'-Deoxyinosine 5'-phosphate. dITP + H2O <=> 2'-Deoxyinosine 5'-phosphate + Diphosphate (R03531, EC 3.6.1.66). Catalysed by XTP/dITP diphosphohydrolase: KDC22_26980.
* 2',3'-Cyclic AMP => 3'-AMP. 2',3'-Cyclic AMP + H2O <=> 3'-AMP (R03537, EC 3.1.4.16). Catalysed by 2',3'-cyclic-nucleotide 2'-phosphodiesterase / 3'-nucleotidase: KDC22_16655, KDC22_21595; 2',3'-cyclic-nucleotide 2'-phosphodiesterase / 3'-nucleotidase / 5'-nucleotidase: KDC22_08975; 2',3'-cyclic-nucleotide 2'-phosphodiesterase: KDC22_19145.
* 3'-AMP => Adenosine. 3'-AMP + H2O <=> Adenosine + Orthophosphate (R01562, EC 3.1.3.6). Catalysed by 2',3'-cyclic-nucleotide 2'-phosphodiesterase / 3'-nucleotidase: KDC22_16655, KDC22_21595; 2',3'-cyclic-nucleotide 2'-phosphodiesterase / 3'-nucleotidase / 5'-nucleotidase: KDC22_08975.
* 2',3'-Cyclic GMP => Guanosine 3'-phosphate. 2',3'-Cyclic GMP + H2O <=> Guanosine 3'-phosphate (R05135, EC 3.1.4.16). Catalysed by 2',3'-cyclic-nucleotide 2'-phosphodiesterase / 3'-nucleotidase: KDC22_16655, KDC22_21595; 2',3'-cyclic-nucleotide 2'-phosphodiesterase / 3'-nucleotidase / 5'-nucleotidase: KDC22_08975; 2',3'-cyclic-nucleotide 2'-phosphodiesterase: KDC22_19145.
* Guanosine 3'-phosphate => Guanosine. Guanosine 3'-phosphate + H2O <=> Guanosine + Orthophosphate (R02148, EC 3.1.3.6). Catalysed by 2',3'-cyclic-nucleotide 2'-phosphodiesterase / 3'-nucleotidase: KDC22_16655, KDC22_21595; 2',3'-cyclic-nucleotide 2'-phosphodiesterase / 3'-nucleotidase / 5'-nucleotidase: KDC22_08975.
* Sulfate => Adenylyl sulfate. ATP + Sulfate <=> Diphosphate + Adenylyl sulfate (R00529, EC 2.7.7.4). Catalysed by sulfate adenylyltransferase: sat (KDC22_29590).
* Adenylyl sulfate => 3'-Phosphoadenylyl sulfate. ATP + Adenylyl sulfate <=> ADP + 3'-Phosphoadenylyl sulfate (R00509, EC 2.7.1.25). Catalysed by adenylylsulfate kinase: cysC (KDC22_05415), cysC (KDC22_17285).

## Other genes on the map
* KDC22_04355: CYTH domain-containing protein
* KDC22_09575: bifunctional metallophosphatase/5'-nucleotidase
* KDC22_28180: metallophosphoesterase

## Modules complete in this genome
* De novo purine biosynthesis, PRPP + glutamine => IMP (M00048)
* Adenine ribonucleotide biosynthesis, IMP => ADP,ATP (M00049)
* Guanine ribonucleotide biosynthesis, IMP => GDP,GTP (M00050)
* Deoxyribonucleotide biosynthesis, ADP/GDP/CDP/UDP => dATP/dGTP/dCTP/dUTP (M00053)
* PRPP biosynthesis, ribose-5P => PRPP (M00005)
